AGORA2 Enterococcus faecalis ERR2221315: Fructose and mannose metabolism
Organism: Enterococcus faecalis ERR2221315
10 reactions and 9 genes.

reaction | equation | compartment | EC | gene rule | PMID
D-Fructose 1-Phosphate D-Glyceraldehyde-3-Phosphate-Lyase | D-Fructose 1-phosphate <=> Dihydroxyacetone phosphate + D-Glyceraldehyde | cytosol | 4.1.2.13 | ERR2221315.contigs.RAST.CDS.1861 | -
Rhamnulose-1-phosphate aldolase | L-Rhamnulose 1-phosphate <=> Dihydroxyacetone phosphate + (S)-lactaldehyde | cytosol | 4.1.2.19 | ERR2221315.contigs.RAST.CDS.2193 | -
Hexokinase (D-Mannose:ATP) | ATP + D-Mannose => ADP + H+ + D-Mannose 6-phosphate | cytosol | 2.7.1.1, 2.7.1.7 | - | -
Mannose-6-Phosphate Isomerase | D-Mannose 6-phosphate <=> D-Fructose 6-phosphate | cytosol | 5.3.1.8 | ERR2221315.contigs.RAST.CDS.1283 | -
mannitol-1-phosphate 5-dehydrogenase | D-Mannitol 1-phosphate + NAD+ <=> D-Fructose 6-phosphate + H+ + NADH | cytosol | 1.1.1.17 | ERR2221315.contigs.RAST.CDS.2170 | -
sorbitol-6-phosphate dehydrogenase | NAD+ + D-Sorbitol 6-phosphate <=> D-Fructose 6-phosphate + H+ + NADH | cytosol | 1.1.1.140 | ERR2221315.contigs.RAST.CDS.1697 | -
Phosphomannomutase | D-Mannose 1-phosphate <=> D-Mannose 6-phosphate | cytosol | 5.4.2.8 | ERR2221315.contigs.RAST.CDS.2338 | -
Hexokinase (D-Fructose:ATP) | ATP + D-Fructose => ADP + D-Fructose 6-phosphate + H+ | cytosol | 2.7.1.1, 2.7.1.4 | ERR2221315.contigs.RAST.CDS.1868 | -
L-rhamnose isomerase | L-Rhamnose <=> L-Rhamnulose | cytosol | 5.3.1.14 | ERR2221315.contigs.RAST.CDS.2192 | -
rhamnulokinase | ATP + L-Rhamnulose => ADP + H+ + L-Rhamnulose 1-phosphate | cytosol | 2.7.1.5 | ERR2221315.contigs.RAST.CDS.2191 | -